Tetrahydrofolate biosynthesis in Actinoplanes italicus

Class: Cofactor biosynthesis. Proteins placed by automatic annotation (unreviewed entries).

Sub-pathway: 2-amino-4-hydroxy-6-hydroxymethyl-7,8-dihydropteridine diphosphate from 7,8-dihydroneopterin triphosphate
Step 3 of 4: dihydroneopterin aldolase (EC 4.1.2.25). Genes: CLV67_10855 (A0A2T0KAQ6)
  7,8-dihydroneopterin = 6-hydroxymethyl-7,8-dihydropterin + glycolaldehyde [RHEA:10540]
Step 4 of 4: 2-amino-4-hydroxy-6-hydroxymethyldihydropteridine diphosphokinase (EC 2.7.6.3). Genes: CLV67_10854 (A0A2T0KAS6)
  6-hydroxymethyl-7,8-dihydropterin + ATP = (7,8-dihydropterin-6-yl)methyl diphosphate + AMP + H(+) [RHEA:11412]

Sub-pathway: 5,6,7,8-tetrahydrofolate from 7,8-dihydrofolate
Step 1 of 1: dihydrofolate reductase (EC 1.5.1.3). Genes: CLV67_106219 (A0A2T0KDT7)
  (6S)-5,6,7,8-tetrahydrofolate + NADP(+) = 7,8-dihydrofolate + NADPH + H(+) [RHEA:15009]

Not placed at a step:
Other members. Genes: CLV67_11712 (A0A2T0K292)
